MapMan bin: Cell wall organisation > hemicellulose > xylan
Species: Prasinoderma coloniale
Database: MapMan bin assignment (PLAZA 5.0)
Identifier: 21.2.2
Parent bin: Cell wall organisation > hemicellulose
Child terms with annotated genes: Cell wall organisation > hemicellulose > xylan > modification and degradation (1)

Cell wall organisation > hemicellulose > xylan > modification and degradation (1):
- PRCOL_00001766
